A KEGG organism pathway
Organism: Streptomyces yangpuensis (Prokaryotes > Bacteria > Actinomycetota > Streptomyces)
Derived from the reference map by orthology, which does not show that the pathway is active here.

[Genes]
secY (NRK68_20280): preprotein translocase subunit SecY [K03076]
secE (NRK68_20045): preprotein translocase subunit SecE [K03073]
secG (NRK68_08620): preprotein translocase subunit SecG [K03075]
secD (NRK68_06695): protein translocase subunit SecD [K03072]
secF (NRK68_06690): protein translocase subunit SecF [K03074]
yajC (NRK68_06700): preprotein translocase subunit YajC [K03210]
yidC (NRK68_17035): membrane protein insertase YidC [K03217]
secA (NRK68_13255): preprotein translocase subunit SecA [K03070; EC 7.4.2.8]
ffh (NRK68_24595): signal recognition particle protein [K03106; EC 3.6.5.4]
ffs (NRK68_16310): signal recognition particle sRNA small type [K01983]
ftsY (NRK68_24565): signal recognition particle-docking protein FtsY [K03110]
NRK68_09680: ArsA family ATPase [K01551; EC 7.3.2.7, 7.3.-.-]
tatA (NRK68_07240): Sec-independent protein translocase subunit TatA [K03116]
NRK68_22370: sec-independent translocase [K03117]
tatC (NRK68_07235): twin-arginine translocase subunit TatC [K03118]
lepB (NRK68_24640): signal peptidase I [K03100; EC 3.4.21.89]
lepB (NRK68_24650): signal peptidase I [K03100; EC 3.4.21.89]
lepB (NRK68_24655): signal peptidase I [K03100; EC 3.4.21.89]
lspA (NRK68_09400): signal peptidase II [K03101; EC 3.4.23.36]

This pathway is Protein export - Streptomyces yangpuensis.
KEGG pathway syan03060
Class: Genetic Information Processing > Folding, sorting and degradation
